L-proline degradation into L-glutamate in Mustela putorius furo

Class: Amino-acid degradation. Proteins placed by automatic annotation (unreviewed entries).

Sub-pathway: L-glutamate from L-proline
Step 2 of 2: L-glutamate gamma-semialdehyde dehydrogenase (EC 1.2.1.88). Genes: ALDH4A1 (M3YXN0)
  L-glutamate 5-semialdehyde + NAD(+) + H2O = L-glutamate + NADH + 2 H(+) [RHEA:30235]
